Pathway: Toll and Imd signaling pathway - Bradysia coprophila
KEGG pathway bcoo04624
Organism: Bradysia coprophila (Eukaryotes > Animals > Insects > Diptera)
Genes are placed on KEGG's reference pathway by orthology. The organism may not use every step.
Class: Organismal Systems > Immune system

Interactions and regulation (reference wiring, genes placed by orthology):
* Key: -> activation, -| inhibition, => induced expression, =| repressed expression, --- binding, -+- dissociation, ..> indirect effect, -/- lost interaction, ... state change.
* 119075245 [GNBP3] -> 119069549 [MODSP]
* 119081533 [PGRP] -> 119069549 [MODSP]
* 119081533 [PGRP] --- GNBP1
* GNBP1 -> 119069549 [MODSP]
* 119066680 [IRAK4]/119066682 [IRAK4] --- 119081078 [MYD88]; 119080038 [IRAK1]
* 119080038 [IRAK1] -> cact (phosphorylation)
* slmb -> cact (ubiquitination)
* Duox -> Hydrogen peroxide
* 119073619 [PGRP-LD] -> 119080849 [PGRP-LC]
* 119080849 [PGRP-LC] -> imd
* imd -> Tak1
* Tak1 -> 119074769 [MAP2K7] (phosphorylation)
* Tak1 --- Tab2
* 119074769 [MAP2K7] -> bsk (phosphorylation)
* Mekk1 -> lic (phosphorylation)
* lic -> 119082091 [P38] (phosphorylation)
* 119082091 [P38] -> Atf-2 (phosphorylation)
* eff --- Uev1A; Diap2
* Uev1A --- 119081864 [UBE2N]
* Diap2 --- 119081864 [UBE2N]
* Diap2 --- imd; 119074810 [CASP8] (ubiquitination)
* 119074810 [CASP8] -> imd
* IKKbeta -> Rel (phosphorylation)
* casp -| Rel
* Rel -> PGRP-LB

Genes:
* 119081533: peptidoglycan recognition protein [K01446]
* Rel (119074550): nuclear factor NF-kappa-B p105 subunit [K02580]
* slmb (119075239): F-box and WD-40 domain protein 1/11 [K03362]
* 119074810: caspase-8-like isoform X1 [K04398; EC 3.4.22.61]
* Tab2 (119085352): TAK1-binding protein 2 [K04404]
* Tak1 (119068547): mitogen-activated protein kinase kinase kinase 7 [K04427; EC 2.7.11.25]
* Mekk1 (119070406): mitogen-activated protein kinase kinase kinase 4 isoform X1 [K04428; EC 2.7.11.25]
* 119074769: dual specificity mitogen-activated protein kinase kinase hemipterous-like isoform X1 [K04431; EC 2.7.12.2]
* lic (119085586): dual specificity mitogen-activated protein kinase kinase 6 [K04432; EC 2.7.12.2]
* bsk (119078838): stress-activated protein kinase JNK isoform X1 [K04440; EC 2.7.11.24]
* 119082091: mitogen-activated protein kinase p38b-like isoform X1 [K04441; EC 2.7.11.24]
* Jra (119073609): transcription factor AP-1 [K04448]
* Atf-2 (119081613): cyclic AMP-dependent transcription factor ATF-2 [K04450]
* 119081078: myeloid differentiation primary response protein MyD88 [K04729]
* 119080038: serine/threonine-protein kinase pelle isoform X1 [K04730; EC 2.7.11.1]
* 119066680: protein Tube-like isoform X1 [K04733; EC 2.7.11.1]
* 119066682: protein Tube-like isoform X1 [K04733; EC 2.7.11.1]
* cact (119066773): NF-kappa-B inhibitor cactus isoform X1 [K04734]
* eff (119084917): ubiquitin-conjugating enzyme E2-17 kDa [K06689; EC 2.3.2.23]
* IKKbeta (119081411): inhibitor of nuclear factor kappa-B kinase subunit beta [K07209; EC 2.7.11.10]
* 119081864: ubiquitin-conjugating enzyme E2 N [K10580; EC 2.3.2.23]
* Uev1A (119079899): ubiquitin-conjugating enzyme E2 variant [K10704]
* Duox (119081949): dual oxidase [K13411; EC 1.6.3.1, 1.11.1.-]
* Diap2 (119070662): death-associated inhibitor of apoptosis 2 [K16060]
* 119084863: CLIP domain-containing serine protease B15-like isoform X1 [K20671; EC 3.4.21.-]
* 119069549: modular serine protease-like [K20674; EC 3.4.21.-]
* 119078898: serine protease snake-like [K20675]
* 119075245: gram-negative bacteria-binding protein 3 [K20692]
* GNBP1 (119079862): gram-negative bacteria-binding protein 1 [K20697]
* imd (119074147): immune deficiency [K20699]
* casp (119080877): FAS-associated factor 1 [K20703]
* 119080849: peptidoglycan recognition protein LC [K24075]
* PGRP-LB (119067233): peptidoglycan-recognition protein LB [K24076; EC 3.5.1.28]
* 119073619: peptidoglycan recognition protein LD [K24093]
* 119080486: peptidoglycan recognition protein SB [K24096; EC 3.5.1.28]
